Organism: Kribbella italica. Proteins placed by automatic annotation (unreviewed entries).

Sub-pathway: glycine from L-serine
Step 1 of 1: glycine hydroxymethyltransferase (EC 2.1.2.1). Genes: glyA (HDA39_008269, A0A7W9JGI5), glyA (HDA39_001862, A0A7W9MTQ2)
  (6R)-5,10-methylene-5,6,7,8-tetrahydrofolate + glycine + H2O = (6S)-5,6,7,8-tetrahydrofolate + L-serine [RHEA:15481]

Pathway: glycine biosynthesis (amino-acid biosynthesis) in Kribbella italica.
